(S)-allantoin degradation in Phyllobacterium trifolii

Class: Nitrogen metabolism. Proteins placed by automatic annotation (unreviewed entries).

Sub-pathway: (S)-ureidoglycolate from allantoate (aminidohydrolase route)
Step 1 of 1: allantoicase (EC 3.5.3.4). Genes: alc (FHS21_002482, A0A839U5R3), alc (FHS21_004382, A0A839UBP4)
  allantoate + H2O = (S)-ureidoglycolate + urea [RHEA:11016]

Not placed at a step:
Member: ureidoglycolate lyase (EC 4.3.2.3). Genes: allA (FHS21_001239, A0A839U2H4), allA (FHS21_002481, A0A839U6E8)
  (S)-ureidoglycolate = urea + glyoxylate [RHEA:11304]
